Organism: Homo sapiens

Components:
- ATP1A3 (Sodium/potassium-transporting ATPase subunit alpha-3, UniProt P13637)
- ATP4A (Potassium-transporting ATPase alpha chain 1, UniProt P20648)
- NDRG3 (Protein NDRG3, UniProt Q9UGV2)

hu.MAP: huMAP3_00533.1
Evidence: machine learning method evidence used in automatic assertion (ECO:0008004)

Complex: Predicted complex ATP1A3-ATP4A-NDRG3
Complex Portal accession: CPX-24579